MapMan bin: RNA processing > RNA 3'-end processing > mRNA polyadenylation > Cleavage and Polyadenylation Specificity Factor (CPSF) complex > component Symplekin/Pta1
Species: Aquilegia oxysepala
Database: MapMan bin assignment (PLAZA 5.0)
Identifier: 16.3.1.2.9
Parent bin: RNA processing > RNA 3'-end processing > mRNA polyadenylation > Cleavage and Polyadenylation Specificity Factor (CPSF) complex

Genes assigned to this bin (2):
- Aqoxy4G02550
- Aqoxy6G00614
